# Lipid metabolism > lipid degradation > glycerol metabolism > NAD-dependent glycerol-3-phosphate dehydrogenase

Organism: Lupinus albus
Source: MapMan bin assignment (PLAZA 5.0)

Genes assigned to this bin (3):
- Lalb_Chr25g0287101
- Lalb_Chr03g0024191
- Lalb_Chr20g0110471

Identifier: 5.7.4.3
Parent bin: Lipid metabolism > lipid degradation > glycerol metabolism
